Phenylacetate degradation in Phaeobacter italicus

Class: Aromatic compound metabolism. Proteins placed by automatic annotation (unreviewed entries).

Member: phenylacetate--CoA ligase (EC 6.2.1.30). Genes: paaK (NIT7321_01444, A0A0H5D1H1)
  2-phenylacetate + ATP + CoA = phenylacetyl-CoA + AMP + diphosphate [RHEA:20956]
